D-alanine biosynthesis in Trabulsiella guamensis ATCC 49490

Class: Amino-acid biosynthesis. Proteins placed by automatic annotation (unreviewed entries).

Sub-pathway: D-alanine from L-alanine
Step 1 of 1: alanine racemase (EC 5.1.1.1). Genes: alr (GTGU_02941, A0A085A562), GTGU_00337 (A0A085APZ5)
  L-alanine = D-alanine [RHEA:20249]
